Glutathione biosynthesis in Ophiocordyceps sinensis

Class: Sulfur metabolism. Proteins placed by automatic annotation (unreviewed entries).

Sub-pathway: glutathione from L-cysteine and L-glutamate
Step 1 of 2: glutamate--cysteine ligase (EC 6.3.2.2). Genes: G6O67_004662 (A0A8H4PPW1)
  L-cysteine + L-glutamate + ATP = gamma-L-glutamyl-L-cysteine + ADP + phosphate + H(+) [RHEA:13285]
Step 2 of 2: glutathione synthase (EC 6.3.2.3). Genes: G6O67_006840 (A0A8H4LX36)
  gamma-L-glutamyl-L-cysteine + glycine + ATP = glutathione + ADP + phosphate + H(+) [RHEA:13557]

Not placed at a step:
Other members. Genes: G6O67_003678 (A0A8H4V690)
